Protein biosynthesis > mRNA quality control > Exon Junction complex (EJC) > core components > component Y14
Triticum aestivum, MapMan bin assignment (PLAZA 5.0)

Identifier: 17.3.1.1.3
Parent bin: Protein biosynthesis > mRNA quality control > Exon Junction complex (EJC) > core components

Genes assigned to this bin (6):
LOC780666, LOC123113865, LOC123123367, TraesCS2A03G0677700, LOC123180367, LOC123111024
